Clusters of the STRING functional association network
Organism: Phoenix dactylifera

Diterpenoid biosynthesis: LOC103697092, LOC103701020, LOC103709450, LOC103717451, LOC103721482, LOC103721426, LOC103722469, LOC103722719, LOC103702904, LOC103704193
Gibberellin 3-beta-dioxygenase activity, and Gibberellin 20-oxidase activity: LOC103697092, LOC103717451, LOC103722719, LOC103702904, LOC103704193
Phenol-containing compound catabolic process, and Senescence regulator: LOC103696091, LOC103702760, LOC103709022, LOC103712790, LOC103723712
Terpene synthase, N-terminal domain, and Helix loop helix domain: LOC103696680, LOC103702925, LOC103708541, LOC103695779, LOC103711669
Chalcone isomerase like, and Gibberellin biosynthetic process: LOC103698666, LOC103717607, LOC103720019, LOC103717652, LOC103705574
Mixed, incl. O-methyltransferase domain, and Beta-galactosidase: LOC103698327, LOC103699533, LOC103700748, LOC103702457, LOC103702664, LOC103706155, LOC103706156, LOC103708434, LOC103708394, LOC103708917, LOC103715889, LOC103716545, LOC103718571, LOC103724046, LOC103716774
O-methyltransferase domain, and Beta-galactosidase: LOC103698327, LOC103699533, LOC103700748, LOC103706155, LOC103706156, LOC103708434, LOC103708394, LOC103715889, LOC103716545, LOC103724046
Mixed, incl. GH3 auxin-responsive promoter, and Beta-galactosidase: LOC103699533, LOC103700748, LOC103708434, LOC103708394, LOC103716545
Mixed, incl. Protein of unknown function (DUF1005), and Phosphate-induced protein 1 conserved region: LOC103696910, LOC103699937, LOC103703381, LOC103709205, LOC103711926, LOC103715710
Macroautophagy, and Autophagy: LOC103696407, LOC103698141, LOC103699023, LOC103700528, LOC103701198, LOC103701305, LOC103702001, LOC103702761, LOC103703163, LOC103704998, LOC103705136, LOC103705455, LOC103706192, LOC103707285, LOC103708169, LOC103708166, LOC103708313, LOC103708501, LOC103709047, LOC103709156, LOC103709836, LOC103710459, LOC103711664, LOC103711530, LOC103712004, LOC103712185, LOC103712817, LOC103715027, LOC103715072, LOC103715743, LOC103716453, LOC103716696, LOC103717620, LOC103717992, LOC103719550, LOC103720494, LOC103721606, LOC103722038, LOC103722548, LOC103724252, LOC103696199, LOC108511026, LOC103702234, LOC103720373, LOC113462485, LOC103703261, LOC103715380, LOC103715693, LOC103718327, LOC103715076, LOC103715269, LOC103716781, LOC103721696, LOC103721868, LOC103720683
Autophagosome organization, and Autophagy: LOC103696407, LOC103698141, LOC103699023, LOC103700528, LOC103701198, LOC103702001, LOC103702761, LOC103703163, LOC103704998, LOC103705136, LOC103705455, LOC103706192, LOC103707285, LOC103708169, LOC103708166, LOC103708313, LOC103708501, LOC103709047, LOC103709156, LOC103710459, LOC103711664, LOC103711530, LOC103712004, LOC103712185, LOC103712817, LOC103715027, LOC103715072, LOC103716696, LOC103717620, LOC103717992, LOC103719550, LOC103720494, LOC103721606, LOC103722038, LOC103722548, LOC103724252, LOC103696199, LOC108511026, LOC103702234, LOC103720373, LOC113462485, LOC103715380, LOC103715693, LOC103718327, LOC103715269, LOC103716781, LOC103721696, LOC103721868, LOC103720683
Autophagy - other, and Reticulophagy: LOC103696407, LOC103698141, LOC103699023, LOC103700528, LOC103701198, LOC103702001, LOC103702761, LOC103703163, LOC103704998, LOC103705136, LOC103705455, LOC103706192, LOC103708169, LOC103708313, LOC103708501, LOC103709047, LOC103709156, LOC103710459, LOC103711664, LOC103711530, LOC103712004, LOC103712185, LOC103712817, LOC103715027, LOC103715072, LOC103717620, LOC103717992, LOC103719550, LOC103720494, LOC103721606, LOC103722038, LOC103722548, LOC103724252, LOC103696199, LOC108511026, LOC103720373, LOC113462485, LOC103715380, LOC103715693, LOC103716781, LOC103721868, LOC103720683
Autophagy - other, and Reticulophagy: LOC103696407, LOC103699023, LOC103700528, LOC103701198, LOC103702001, LOC103702761, LOC103704998, LOC103705136, LOC103706192, LOC103708169, LOC103708313, LOC103708501, LOC103709047, LOC103709156, LOC103710459, LOC103711664, LOC103711530, LOC103712004, LOC103712185, LOC103712817, LOC103715027, LOC103715072, LOC103717620, LOC103717992, LOC103720494, LOC103721606, LOC103722038, LOC103722548, LOC103724252, LOC108511026, LOC103720373, LOC113462485, LOC103715380, LOC103715693, LOC103716781, LOC103721868, LOC103720683
Autophagy, and Phosphatidylinositol 3-kinase complex, class III, type I: LOC103699023, LOC103700528, LOC103702001, LOC103702761, LOC103704998, LOC103705136, LOC103708169, LOC103708313, LOC103709047, LOC103710459, LOC103711664, LOC103711530, LOC103712004, LOC103712817, LOC103715072, LOC103717620, LOC103717992, LOC103720494, LOC103721606, LOC103724252, LOC108511026, LOC113462485, LOC103715380, LOC103721868, LOC103720683
Autophagy, and PB1 domain: LOC103699023, LOC103702761, LOC103705136, LOC103708313, LOC103710459, LOC103711664, LOC103712004, LOC103717620, LOC103717992, LOC103720494, LOC103721606, LOC108511026, LOC113462485, LOC103715380, LOC103721868, LOC103720683
Autophagy, and PB1 domain: LOC103699023, LOC103705136, LOC103708313, LOC103710459, LOC103711664, LOC103712004, LOC103717992, LOC103720494, LOC103721606, LOC108511026, LOC113462485
Atg8 activating enzyme activity, and Isopeptide bond: LOC103708313, LOC103711664, LOC103717992, LOC103721606, LOC113462485
seryl-tRNA aminoacylation, and valyl-tRNA aminoacylation: LOC103697510, LOC103706549, LOC103710988, LOC103721234, LOC103697916
Phosphatidylinositol 3-kinase complex, class III, type I: LOC103702001, LOC103704998, LOC103711530, LOC103715072, LOC103724252
Selective autophagy, and Autophagy-related protein 101: LOC103696407, LOC103701198, LOC103706192, LOC103708501, LOC103709156, LOC103712185, LOC103715027, LOC103722038, LOC103722548, LOC103720373, LOC103715693, LOC103716781
Atg1/ULK1 kinase complex, and Autophagy-related protein 101: LOC103696407, LOC103708501, LOC103722038, LOC103722548, LOC103716781
Mixed, incl. Etoposide-induced protein 2.4 (EI24), and Histidine catabolism: LOC103701305, LOC103709836, LOC103715743, LOC103716453, LOC103703261, LOC103715076
Protein targeting to vacuole involved in autophagy, and Organic anion transporters: LOC103698972, LOC103711470, LOC103719940, LOC103724250, LOC103705483
Mixed, incl. Nuclear migration along microfilament, and M42 glutamyl aminopeptidase: LOC103698188, LOC103702637, LOC103704771, LOC103706015, LOC103708572, LOC103711088, LOC103716194, LOC103717876, LOC103718693, LOC103719194, LOC103719775, LOC103722274, LOC113462583, LOC103720817, LOC103719874
Mixed, incl. Abscisic acid homeostasis, and M42 glutamyl aminopeptidase: LOC103698188, LOC103702637, LOC103706015, LOC103716194, LOC103717876, LOC103719194, LOC103719775
Mixed, incl. Breast carcinoma amplified sequence 3 , and K+ potassium transporter: LOC103704773, LOC103710053, LOC103711086, LOC103710951, LOC103721033, LOC103716490, LOC103721056
Mixed, incl. Organic solute transporter Ostalpha, and TMEM214, C-terminal, caspase 4 activator: LOC103695519, LOC103701016, LOC103703718, LOC103704844, LOC103712894, LOC103713468, LOC103714646, LOC103718854, LOC103720704, LOC103701145, LOC103723105, LOC103701095, LOC103705088, LOC103719566
Organic solute transporter Ostalpha: LOC103713468, LOC103720704, LOC103723105, LOC103701095, LOC103719566
glycyl-tRNA aminoacylation: LOC103699017, LOC103699133, LOC103699146, LOC103699295, LOC103699697, LOC103696235
Mixed, incl. Ceramide transport, and Organic solute transporter Ostalpha: LOC103695519, LOC103701016, LOC103703718, LOC103714646, LOC103701145, LOC103705088
Mixed, incl. Glucan catabolic process, and Cyanoamino acid metabolism: LOC103696299, LOC103696344, LOC103697810, LOC103698725, LOC103699312, LOC103700396, LOC103701435, LOC103702190, LOC103702964, LOC103704056, LOC103704840, LOC103704971, LOC103705139, LOC103707195, LOC103708050, LOC103708328, LOC103709312, LOC103709402, LOC103709692, LOC103710323, LOC103710338, LOC103711079, LOC103711412, LOC103712100, LOC103713417, LOC103714506, LOC103715280, LOC103715563, LOC103716792, LOC103717148, LOC103717345, LOC103718849, LOC103719148, LOC103719175, LOC103720316, LOC103720323, LOC103720984, LOC103721124, LOC103721564, LOC103723426, LOC103724357, LOC103696030, LOC103724338, LOC103699520, LOC103701915, LOC103708265, LOC103707278, LOC103714455, LOC103722247, LOC103723234, LOC103722979, LOC103703230, LOC103708257, LOC113462764, LOC103715972, LOC103712207, LOC103717149, LOC103721188
Mixed, incl. Glycosyl hydrolase family 9, and Cyanoamino acid metabolism: LOC103696344, LOC103697810, LOC103699312, LOC103701435, LOC103702190, LOC103702964, LOC103704056, LOC103704840, LOC103704971, LOC103705139, LOC103707195, LOC103708050, LOC103708328, LOC103709312, LOC103709402, LOC103709692, LOC103710323, LOC103710338, LOC103711079, LOC103711412, LOC103713417, LOC103714506, LOC103715280, LOC103715563, LOC103716792, LOC103717148, LOC103717345, LOC103718849, LOC103719148, LOC103719175, LOC103720984, LOC103721124, LOC103721564, LOC103723426, LOC103724357, LOC103696030, LOC103724338, LOC103699520, LOC103701915, LOC103708265, LOC103707278, LOC103714455, LOC103722247, LOC103723234, LOC103722979, LOC103703230, LOC103708257, LOC113462764, LOC103715972, LOC103712207, LOC103717149, LOC103721188
Glycosyl hydrolase family 9, and Cyanoamino acid metabolism: LOC103696344, LOC103697810, LOC103701435, LOC103702190, LOC103702964, LOC103704056, LOC103704840, LOC103704971, LOC103705139, LOC103707195, LOC103708050, LOC103708328, LOC103709312, LOC103709402, LOC103709692, LOC103710323, LOC103711079, LOC103713417, LOC103714506, LOC103715280, LOC103715563, LOC103717345, LOC103719148, LOC103719175, LOC103720984, LOC103721124, LOC103721564, LOC103723426, LOC103724357, LOC103696030, LOC103724338, LOC103701915, LOC103708265, LOC103714455, LOC103722247, LOC103722979, LOC103703230, LOC103708257, LOC113462764, LOC103715972, LOC103712207, LOC103721188
Glycosyl hydrolase family 9, and Cyanoamino acid metabolism: LOC103697810, LOC103701435, LOC103702190, LOC103702964, LOC103704056, LOC103704840, LOC103704971, LOC103705139, LOC103707195, LOC103708050, LOC103708328, LOC103709312, LOC103709402, LOC103709692, LOC103713417, LOC103714506, LOC103715280, LOC103715563, LOC103717345, LOC103719148, LOC103719175, LOC103720984, LOC103721124, LOC103721564, LOC103723426, LOC103724357, LOC103696030, LOC103724338, LOC103708265, LOC103714455, LOC103722247, LOC103722979, LOC103708257, LOC113462764, LOC103715972, LOC103712207, LOC103721188
Glycosyl hydrolase family 9, and Cyanoamino acid metabolism: LOC103697810, LOC103701435, LOC103702190, LOC103702964, LOC103704056, LOC103704840, LOC103704971, LOC103707195, LOC103708050, LOC103708328, LOC103709312, LOC103709402, LOC103709692, LOC103713417, LOC103714506, LOC103715280, LOC103715563, LOC103717345, LOC103720984, LOC103721124, LOC103721564, LOC103723426, LOC103696030, LOC103708265, LOC103714455, LOC103722247, LOC103722979, LOC103708257, LOC113462764, LOC103715972, LOC103712207, LOC103721188
Cyanoamino acid metabolism, and Glycosyl hydrolase family 9: LOC103697810, LOC103701435, LOC103702190, LOC103704056, LOC103704840, LOC103704971, LOC103707195, LOC103708050, LOC103709312, LOC103709692, LOC103715563, LOC103717345, LOC103721124, LOC103721564, LOC103723426, LOC103696030, LOC103708265, LOC103714455, LOC103722247, LOC103722979, LOC103708257, LOC113462764, LOC103715972, LOC103712207, LOC103721188
Cyanoamino acid metabolism, and Cellulase activity: LOC103697810, LOC103702190, LOC103704056, LOC103704840, LOC103704971, LOC103707195, LOC103709312, LOC103709692, LOC103717345, LOC103721124, LOC103721564, LOC103723426, LOC103696030, LOC103708265, LOC103714455, LOC103722979, LOC103708257, LOC113462764, LOC103715972, LOC103712207
Cyanoamino acid metabolism, and Cellulase activity: LOC103697810, LOC103704056, LOC103704840, LOC103704971, LOC103709312, LOC103721124, LOC103721564, LOC103723426, LOC103696030, LOC103708265, LOC103714455, LOC103722979, LOC103708257, LOC113462764, LOC103715972
Cyanoamino acid metabolism: LOC103697810, LOC103704056, LOC103709312, LOC103721564, LOC103708265, LOC103714455, LOC103722979, LOC103708257, LOC113462764, LOC103715972
Cyanoamino acid metabolism: LOC103709312, LOC103721564, LOC103714455, LOC103722979, LOC103715972
